# Peptidoglycan biosynthesis - Bordetella hinzii
KEGG pathway bhz00550
Organism: Bordetella hinzii (Prokaryotes > Bacteria > Betaproteobacteria > Bordetella)
The steps and any description are KEGG's general ones. This genome's genes are matched to them by orthology.
Class: Metabolism > Glycan biosynthesis and metabolism

Peptidoglycan is a macromolecule made of long aminosugar strands cross-linked by short peptides. It forms the cell wall in bacteria surrounding the cytoplasmic membrane. The glycan strands are typically comprised of repeating N-acetylglucosamine (GlcNAc) and N-acetylmuramic acid (MurNAc) disaccharides. Each MurNAc is linked to a peptide of three to five amino acid residues. Disaccharide subunits are first assembled on the cytoplasmic side of the bacterial membrane on a polyisoprenoid anchor (lipid I and II). Polymerization of disaccharide subunits by transglycosylases and cross-linking of glycan strands by transpeptidases occur on the other side of the membrane. Bacterial cell wall biosynthesis inhibitors form a major class of antibiotics.

Reactions:
UDP-N-acetyl-alpha-D-glucosamine => UDP-N-acetyl-3-(1-carboxyvinyl)-D-glucosamine. Phosphoenolpyruvate + UDP-N-acetyl-alpha-D-glucosamine <=> UDP-N-acetyl-3-(1-carboxyvinyl)-D-glucosamine + Orthophosphate (R00660, EC 2.5.1.7). Catalysed by UDP-N-acetylglucosamine 1-carboxyvinyltransferase: murA_1 (ACR54_02137), murA_2 (ACR54_04490).
UDP-N-acetyl-3-(1-carboxyvinyl)-D-glucosamine => UDP-N-acetylmuramate. UDP-N-acetylmuramate + NAD+ <=> UDP-N-acetyl-3-(1-carboxyvinyl)-D-glucosamine + NADH + H+ (R03191, EC 1.3.1.98). Catalysed by UDP-N-acetylmuramate dehydrogenase: murB (ACR54_01004).
UDP-N-acetylmuramate => UDP-N-acetylmuramoyl-L-alanine. ATP + UDP-N-acetylmuramate + L-Alanine <=> ADP + Orthophosphate + UDP-N-acetylmuramoyl-L-alanine (R03193, EC 6.3.2.8). Catalysed by UDP-N-acetylmuramate--alanine ligase: murC (ACR54_03940).
UDP-N-acetylmuramoyl-L-alanine => UDP-N-acetylmuramoyl-L-alanyl-D-glutamate. ATP + UDP-N-acetylmuramoyl-L-alanine + D-Glutamate <=> ADP + Orthophosphate + UDP-N-acetylmuramoyl-L-alanyl-D-glutamate (R02783, EC 6.3.2.9). Catalysed by UDP-N-acetylmuramoylalanine--D-glutamate ligase: murD (ACR54_03943).
UDPMurNAc(oyl-L-Ala-D-gamma-Glu-L-Lys-D-Ala-D-Ala) + di-trans,poly-cis-Undecaprenyl phosphate => MurAc(oyl-L-Ala-D-gamma-Glu-L-Lys-D-Ala-D-Ala)-diphospho-undecaprenol. UDPMurNAc(oyl-L-Ala-D-gamma-Glu-L-Lys-D-Ala-D-Ala) + di-trans,poly-cis-Undecaprenyl phosphate <=> UMP + MurAc(oyl-L-Ala-D-gamma-Glu-L-Lys-D-Ala-D-Ala)-diphospho-undecaprenol (R05629, EC 2.7.8.13). Catalysed by phospho-N-acetylmuramoyl-pentapeptide-transferase: mraY (ACR54_03944).
MurAc(oyl-L-Ala-D-gamma-Glu-L-Lys-D-Ala-D-Ala)-diphospho-undecaprenol => Undecaprenyl-diphospho-N-acetylmuramoyl-(N-acetylglucosamine)-L-alanyl-gamma-D-glutamyl-L-lysyl-D-alanyl-D-alanine. MurAc(oyl-L-Ala-D-gamma-Glu-L-Lys-D-Ala-D-Ala)-diphospho-undecaprenol + UDP-N-acetyl-alpha-D-glucosamine <=> Undecaprenyl-diphospho-N-acetylmuramoyl-(N-acetylglucosamine)-L-alanyl-gamma-D-glutamyl-L-lysyl-D-alanyl-D-alanine + UDP (R05662, EC 2.4.1.227). Catalysed by UDP-N-acetylglucosamine--N-acetylmuramyl-(pentapeptide) pyrophosphoryl-undecaprenol N-acetylglucosamine transferase: murG (ACR54_03941).
UDP-N-acetylmuramoyl-L-alanyl-D-glutamate => UDP-N-acetylmuramoyl-L-alanyl-gamma-D-glutamyl-meso-2,6-diaminopimelate. ATP + UDP-N-acetylmuramoyl-L-alanyl-D-glutamate + meso-2,6-Diaminoheptanedioate <=> ADP + Orthophosphate + UDP-N-acetylmuramoyl-L-alanyl-gamma-D-glutamyl-meso-2,6-diaminopimelate (R02788, EC 6.3.2.13). Catalysed by MurE/MurF fusion protein: murE (ACR54_03945).
UDP-N-acetylmuramoyl-L-alanyl-gamma-D-glutamyl-meso-2,6-diaminopimelate + D-Alanyl-D-alanine => UDP-N-acetylmuramoyl-L-alanyl-D-glutamyl-6-carboxy-L-lysyl-D-alanyl-D-alanine. ATP + UDP-N-acetylmuramoyl-L-alanyl-gamma-D-glutamyl-meso-2,6-diaminopimelate + D-Alanyl-D-alanine <=> ADP + Orthophosphate + UDP-N-acetylmuramoyl-L-alanyl-D-glutamyl-6-carboxy-L-lysyl-D-alanyl-D-alanine (R04617, EC 6.3.2.10). Catalysed by MurE/MurF fusion protein: murE.
UDP-N-acetylmuramoyl-L-alanyl-D-glutamyl-6-carboxy-L-lysyl-D-alanyl-D-alanine + di-trans,poly-cis-Undecaprenyl phosphate => Undecaprenyl-diphospho-N-acetylmuramoyl-L-alanyl-D-glutamyl-meso-2,6-diaminopimeloyl-D-alanyl-D-alanine. UDP-N-acetylmuramoyl-L-alanyl-D-glutamyl-6-carboxy-L-lysyl-D-alanyl-D-alanine + di-trans,poly-cis-Undecaprenyl phosphate <=> UMP + Undecaprenyl-diphospho-N-acetylmuramoyl-L-alanyl-D-glutamyl-meso-2,6-diaminopimeloyl-D-alanyl-D-alanine (R05630, EC 2.7.8.13). Catalysed by phospho-N-acetylmuramoyl-pentapeptide-transferase: mraY.
Undecaprenyl-diphospho-N-acetylmuramoyl-L-alanyl-D-glutamyl-meso-2,6-diaminopimeloyl-D-alanyl-D-alanine => Undecaprenyl-diphospho-N-acetylmuramoyl-(N-acetylglucosamine)-L-alanyl-D-glutamyl-meso-2,6-diaminopimeloyl-D-alanyl-D-alanine. Undecaprenyl-diphospho-N-acetylmuramoyl-L-alanyl-D-glutamyl-meso-2,6-diaminopimeloyl-D-alanyl-D-alanine + UDP-N-acetyl-alpha-D-glucosamine <=> Undecaprenyl-diphospho-N-acetylmuramoyl-(N-acetylglucosamine)-L-alanyl-D-glutamyl-meso-2,6-diaminopimeloyl-D-alanyl-D-alanine + UDP (R05032, EC 2.4.1.227). Catalysed by UDP-N-acetylglucosamine--N-acetylmuramyl-(pentapeptide) pyrophosphoryl-undecaprenol N-acetylglucosamine transferase: murG.
UDP-N-acetyl-3-(1-carboxyvinyl)-D-glucosamine => UDP-N-acetylmuramate. UDP-N-acetylmuramate + NADP+ <=> UDP-N-acetyl-3-(1-carboxyvinyl)-D-glucosamine + NADPH + H+ (R03192, EC 1.3.1.98). Catalysed by UDP-N-acetylmuramate dehydrogenase: murB.
D-Alanine <=> D-Alanyl-D-alanine. ATP + 2 D-Alanine <=> ADP + Orthophosphate + D-Alanyl-D-alanine (R01150, EC 6.3.2.4). Catalysed by D-alanine-D-alanine ligase: ddl (ACR54_03939).
trans,trans-Farnesyl diphosphate => di-trans,poly-cis-Undecaprenyl diphosphate. trans,trans-Farnesyl diphosphate + 8 Isopentenyl diphosphate <=> di-trans,poly-cis-Undecaprenyl diphosphate + 8 Diphosphate (R06447, EC 2.5.1.31). Catalysed by undecaprenyl diphosphate synthase: ispU (ACR54_02632).
di-trans,poly-cis-Undecaprenyl diphosphate => di-trans,poly-cis-Undecaprenyl phosphate. di-trans,poly-cis-Undecaprenyl diphosphate + H2O <=> di-trans,poly-cis-Undecaprenyl phosphate + Orthophosphate (R05627, EC 3.6.1.27). Catalysed by undecaprenyl-diphosphatase: uppP (ACR54_01218).

Other genes on the map:
pbpG_2 (ACR54_04124): Penicillin-binding protein 2D [K03814; EC 2.4.99.28]
mrcA_1 (ACR54_00080): Penicillin-binding protein 1A [K05366; EC 2.4.99.28, 3.4.16.4]
mrcA_2 (ACR54_02776): Penicillin-binding protein 1A [K05366; EC 2.4.99.28, 3.4.16.4]
ftsW (ACR54_03942): Lipid II flippase FtsW [K03588; EC 2.4.99.28]
mrdB (ACR54_04274): Rod shape-determining protein RodA [K05837; EC 2.4.99.28]
spoVD (ACR54_04275): Stage V sporulation protein D [K05515; EC 3.4.16.4]
penA (ACR54_03946): Penicillin-binding protein 2 [K03587; EC 3.4.16.4]
dacC_1 (ACR54_00157): D-alanyl-D-alanine carboxypeptidase DacC precursor [K07258; EC 3.4.16.4]
dacC_2 (ACR54_00907): D-alanyl-D-alanine carboxypeptidase DacC precursor [K07258; EC 3.4.16.4]
dac (ACR54_01481): D-alanyl-D-alanine carboxypeptidase precursor [K07259; EC 3.4.16.4, 3.4.21.-]

Compounds on the reference map, across all species:
UDP-N-acetyl-alpha-D-glucosamine; D-Alanine; trans,trans-Farnesyl diphosphate; UDP-N-acetylmuramoyl-L-alanyl-D-glutamate; D-Alanyl-D-alanine; UDP-N-acetylmuramate; UDP-N-acetylmuramoyl-L-alanine; di-trans,poly-cis-Undecaprenyl diphosphate; UDP-N-acetyl-3-(1-carboxyvinyl)-D-glucosamine; UDPMurNAc(oyl-L-Ala-D-gamma-Glu-L-Lys-D-Ala-D-Ala); MurAc(oyl-L-Ala-D-gamma-Glu-L-Lys-D-Ala-D-Ala)-diphospho-undecaprenol; UDP-N-acetylmuramoyl-L-alanyl-gamma-D-glutamyl-meso-2,6-diaminopimelate; UDP-N-acetylmuramoyl-L-alanyl-D-glutamyl-6-carboxy-L-lysyl-D-alanyl-D-alanine; UDP-N-acetylmuramoyl-L-alanyl-gamma-D-glutamyl-L-lysine; Undecaprenyl-diphospho-N-acetylmuramoyl-(N-acetylglucosamine)-L-alanyl-gamma-D-glutamyl-L-lysyl-D-alanyl-D-alanine; Undecaprenyl-diphospho-N-acetylmuramoyl-(N-acetylglucosamine)-L-alanyl-D-isoglutaminyl-L-lysyl-D-alanyl-D-alanine; Undecaprenyl-diphospho-N-acetylmuramoyl-(N-acetylglucosamine)-L-alanyl-D-isoglutaminyl-L-lysyl-(glycyl)5-D-alanyl-D-alanine; Crosslinked peptidoglycan; Undecaprenyl-diphospho-N-acetylmuramoyl-L-alanyl-D-glutamyl-meso-2,6-diaminopimeloyl-D-alanyl-D-alanine; Undecaprenyl-diphospho-N-acetylmuramoyl-(N-acetylglucosamine)-L-alanyl-D-glutamyl-meso-2,6-diaminopimeloyl-D-alanyl-D-alanine; Undecaprenyl-diphospho-N-acetylmuramoyl-(N-acetylglucosamine)-L-alanyl-D-isoglutaminyl-L-lysyl-(glycyl)-D-alanyl-D-alanine; Undecaprenyl-diphospho-N-acetylmuramoyl-(N-acetylglucosamine)-L-alanyl-D-isoglutaminyl-L-lysyl-(glycyl)3-D-alanyl-D-alanine; Undecaprenyl-diphospho-N-acetylmuramoyl-(N-acetylglucosamine)-L-alanyl-gamma-D-glutamyl-L-lysyl-(L-alanyl-L-alanyl)-D-alanyl-D-alanine; Undecaprenyl-diphospho-N-acetylmuramoyl-(N-acetylglucosamine)-L-alanyl-gamma-D-glutamyl-L-lysyl-(L-alanyl)-D-alanyl-D-alanine; di-trans,poly-cis-Undecaprenyl phosphate; di-trans,poly-cis-Undecaprenol; UDP-N-acetyl-alpha-D-muramoyl-L-alanyl-L-glutamate

Related pathways:
D-Amino acid metabolism; Amino sugar and nucleotide sugar metabolism; Terpenoid backbone biosynthesis
